Pathway: Galactose metabolism - Streptomyces subrutilus
KEGG pathway ssub00052
Organism: Streptomyces subrutilus (Prokaryotes > Bacteria > Actinomycetota > Streptomyces)
Genes are placed on KEGG's reference pathway by orthology. The organism may not use every step.
Class: Metabolism > Carbohydrate metabolism

Galactose degradation, Leloir pathway, galactose => alpha-D-glucose-1P (module M00632, complete in this genome):
Step 1: D-Galactose <=> alpha-D-Galactose (R10619, EC 5.1.3.3). Catalysed by aldose 1-epimerase: CP968_15845.
Step 2: alpha-D-Galactose => alpha-D-Galactose 1-phosphate. ATP + alpha-D-Galactose <=> ADP + alpha-D-Galactose 1-phosphate (R01092, EC 2.7.1.6). Catalysed by galactokinase: galK (CP968_03255).
Step 3: alpha-D-Galactose 1-phosphate + UDP-glucose <=> UDP-alpha-D-galactose + D-Glucose 1-phosphate. UDP-glucose + alpha-D-Galactose 1-phosphate <=> D-Glucose 1-phosphate + UDP-alpha-D-galactose (R00955, EC 2.7.7.12). Catalysed by UDPglucose--hexose-1-phosphate uridylyltransferase: galT (CP968_03260).
Step 4: UDP-alpha-D-galactose <=> UDP-glucose. UDP-glucose <=> UDP-alpha-D-galactose (R00291, EC 5.1.3.2). Catalysed by UDP-glucose 4-epimerase: CP968_14875, galE (CP968_19890), galE (CP968_22195).

Further reactions:
* D-Tagatose 6-phosphate <=> D-Tagatose 1,6-bisphosphate. D-Tagatose 6-phosphate + ATP <=> D-Tagatose 1,6-bisphosphate + ADP (R03236, EC 2.7.1.11). Catalysed by ATP-dependent phosphofructokinase / diphosphate-dependent phosphofructokinase: CP968_10655, CP968_24075, CP968_28375.
* D-Galactose => D-Galactonate. D-Galactose + Oxygen + H2O <=> D-Galactonate + Hydrogen peroxide (R01098, EC 1.1.3.9). Catalysed by galactose oxidase: CP968_03950.
* alpha-D-Glucose <=> alpha-D-Glucose 6-phosphate. ATP + alpha-D-Glucose <=> ADP + alpha-D-Glucose 6-phosphate (R01786, EC 2.7.1.2). Catalysed by glucokinase: CP968_07240, CP968_09095, CP968_18670, CP968_24040.
* Galactan => D-Galactose. Galactan + H2O <=> D-Galactose + Galactan (R01105, EC 3.2.1.23). Catalysed by beta-galactosidase: CP968_03265, CP968_06015.
* alpha-D-Galactosyl-(1->3)-1D-myo-inositol <=> D-Galactose + myo-Inositol. alpha-D-Galactosyl-(1->3)-1D-myo-inositol + H2O <=> myo-Inositol + D-Galactose (R01194, EC 3.2.1.22). Catalysed by alpha-galactosidase: CP968_05930.
* Raffinose => Sucrose. Raffinose + H2O <=> D-Galactose + Sucrose (R01103, EC 3.2.1.22). Catalysed by alpha-galactosidase: CP968_05930.
* Sucrose => D-Glucose + D-Fructose. Sucrose + H2O <=> D-Fructose + D-Glucose (R00801, EC 3.2.1.20). Catalysed by alpha-glucosidase: CP968_08850, CP968_23575, CP968_23595, CP968_27665.
* Melibiose => D-Galactose + D-Glucose. Melibiose + H2O <=> D-Galactose + D-Glucose (R01101, EC 3.2.1.22). Catalysed by alpha-galactosidase: CP968_05930.
* Stachyose => D-Galactose + Raffinose. Stachyose + H2O <=> Raffinose + D-Galactose (R03634, EC 3.2.1.22). Catalysed by alpha-galactosidase: CP968_05930.
* D-Gal alpha 1->6D-Gal alpha 1->6D-Glucose => Melibiose + D-Galactose. D-Gal alpha 1->6D-Gal alpha 1->6D-Glucose + H2O <=> D-Galactose + Melibiose (R05549, EC 3.2.1.22). Catalysed by alpha-galactosidase: CP968_05930.
* D-Glucose 1-phosphate <=> UDP-glucose. UTP + D-Glucose 1-phosphate <=> Diphosphate + UDP-glucose (R00289, EC 2.7.7.9). Catalysed by UTP--glucose-1-phosphate uridylyltransferase: galU (CP968_19725).
* 3-beta-D-Galactosyl-sn-glycerol <=> Glycerol + D-Galactose. 3-beta-D-Galactosyl-sn-glycerol + H2O <=> D-Galactose + Glycerol (R01104, EC 3.2.1.22). Catalysed by alpha-galactosidase: CP968_05930.
* Epimelibiose <=> D-Mannose + D-Galactose. Epimelibiose + H2O <=> D-Mannose + D-Galactose (R01329, EC 3.2.1.22). Catalysed by alpha-galactosidase: CP968_05930.
* Melibiitol <=> D-Sorbitol + D-Galactose. Melibiitol + H2O <=> D-Sorbitol + D-Galactose (R02926, EC 3.2.1.22). Catalysed by alpha-galactosidase: CP968_05930.

Modules complete in this genome:
* Galactose degradation, Leloir pathway, galactose => alpha-D-glucose-1P (M00632)
* UDP-Gal biosynthesis, Gal => UDP-Gal (M00554)
